MapMan bin: Protein biosynthesis > ribosome biogenesis > small ribosomal subunit (SSU) > SSU processome > pre-40S ribosomal subunit nuclear assembly > UtpB module > assembly factor (UTP18)
Species: Chenopodium quinoa
Database: MapMan bin assignment (MapMan store resource 546)
Identifier: 17.1.3.2.1.3.1
Parent bin: Protein biosynthesis > ribosome biogenesis > small ribosomal subunit (SSU) > SSU processome > pre-40S ribosomal subunit nuclear assembly > UtpB module

Genes assigned to this bin (5):
aur62008687-ra, aur62021601-ra, aur62025557-ra, aur62008493-ra, aur62037688-ra
